Pathway: Virion - Flavivirus and Alphavirus - Monodelphis domestica (gray short-tailed opossum)
KEGG pathway mdo03264
Organism: Monodelphis domestica (gray short-tailed opossum) (Eukaryotes > Animals > Mammals > Didelphimorphia)
Derived from the reference map by orthology, which does not show that the pathway is active here.
Class: Genetic Information Processing > Information processing in viruses

Genes:
* TYRO3 (100617294): TYRO3 protein tyrosine kinase [K05116; EC 2.7.10.1]
* CD209 (100026844): CD209 molecule [K06563]
* 100026862: CD209 antigen-like protein [K06563]
